Organism: Falcunculus frontatus. Proteins placed by automatic annotation (unreviewed entries).

Sub-pathway: IMP from hypoxanthine
Step 1 of 1: hypoxanthine phosphoribosyltransferase (EC 2.4.2.8). Genes: Prtfdc1 (FALFRO_R14314, A0A7K6KWR5)
  IMP + diphosphate = hypoxanthine + 5-phospho-alpha-D-ribose 1-diphosphate [RHEA:17973]
Step 1 of 1: hypoxanthine phosphoribosyltransferase (EC 2.4.2.8). Genes: Hprt1 (FALFRO_R00185, A0A7K6LPD7)
  GMP + diphosphate = guanine + 5-phospho-alpha-D-ribose 1-diphosphate [RHEA:25424]
  IMP + diphosphate = hypoxanthine + 5-phospho-alpha-D-ribose 1-diphosphate [RHEA:17973]

Not placed at a step:
Other members. Genes: Ampd1 (FALFRO_R00030, A0A7K6KYN0), Ampd2_0 (FALFRO_R11637, A0A7K6LU45), Ampd3 (FALFRO_R08757, A0A7K6LVR7)

Pathway: IMP biosynthesis via salvage pathway (purine metabolism) in Falcunculus frontatus.
